One subsystem of AGORA2 Anaerococcus jeddahensis DSM 100537, a genome-scale metabolic model of Anaerococcus jeddahensis DSM 100537, version 2.01: 27 reactions and 24 genes.

1. alcohol dehydrogenase (ethanol), EC 1.1.1.1, 1.1.1.71
   Ethanol + NAD+ <=> Acetaldehyde + H+ + NADH  (cytosol)
   Genes: BN2087_RS01780

2. Aldehyde Dehydrogenase (Acetaldehyde, NAD), EC 1.2.1.3, 1.2.1.5
   Acetaldehyde + H2O + NAD+ => Acetate + 2 H+ + NADH  (cytosol)
   Genes: BN2087_RS05740

3. Enolase, EC 4.2.1.11
   D-Glycerate 2-phosphate <=> H2O + Phosphoenolpyruvate  (cytosol)
   Genes: BN2087_RS06150

4. Pyruvate Kinase, EC 2.7.1.40
   ADP + H+ + Phosphoenolpyruvate => ATP + Pyruvate  (cytosol)
   Genes: BN2087_RS07320

5. L-Lactate Dehydrogenase, EC 1.1.1.27
   L-lactate + NAD+ <=> H+ + NADH + Pyruvate  (cytosol)
   Genes: BN2087_RS05675 or BN2087_RS07085

6. Pyruvate,phosphate dikinase., EC 2.7.9.1
   ATP + phosphate + Pyruvate => AMP + H+ + Phosphoenolpyruvate + Diphosphate  (cytosol)
   Genes: BN2087_RS04510

7. GTP:Pyruvate O2-Phosphotransferase, EC 2.7.1.40
   GDP + H+ + Phosphoenolpyruvate => GTP + Pyruvate  (cytosol)
   Genes: BN2087_RS07320

8. CTP:Pyruvate O2-Phosphotransferase, EC 2.7.1.40
   CDP + H+ + Phosphoenolpyruvate => CTP + Pyruvate  (cytosol)
   Genes: BN2087_RS07320

9. UTP:Pyruvate O2-Phosphotransferase, EC 2.7.1.40
   H+ + Phosphoenolpyruvate + UDP => Pyruvate + UTP  (cytosol)
   Genes: BN2087_RS07320

10. DATP:Pyruvate O2-Phosphotransferase, EC 2.7.1.40
   dADP + H+ + Phosphoenolpyruvate => dATP + Pyruvate  (cytosol)
   Genes: BN2087_RS07320

11. DATP:Pyruvate O2-Phosphotransferase, EC 2.7.1.40
   dGDP + H+ + Phosphoenolpyruvate => dGTP + Pyruvate  (cytosol)
   Genes: BN2087_RS07320

12. fructose-1-phosphate kinase, EC 2.7.1.56
   ATP + D-Fructose 1-phosphate => ADP + D-Fructose 1,6-bisphosphate + H+  (cytosol)
   Genes: BN2087_RS05735 or BN2087_RS00060

13. Fructose-Bisphosphate Aldolase, EC 4.1.2.13
   D-Fructose 1,6-bisphosphate <=> Dihydroxyacetone phosphate + Glyceraldehyde 3-phosphate  (cytosol)
   Genes: BN2087_RS04805

14. Triose-Phosphate Isomerase, EC 5.3.1.1
   Dihydroxyacetone phosphate <=> Glyceraldehyde 3-phosphate  (cytosol)
   Genes: BN2087_RS06145 or BN2087_RS04075

15. Glyceraldehyde-3-Phosphate Dehydrogenase, EC 1.2.1.12, 1.2.1.59
   Glyceraldehyde 3-phosphate + NAD+ + phosphate <=> 3-Phospho-D-glyceroyl phosphate + H+ + NADH  (cytosol)
   Genes: BN2087_RS06135

16. Acylphosphatase, EC 3.6.1.7
   3-Phospho-D-glyceroyl phosphate + H2O => 3-Phospho-D-glycerate + H+ + phosphate  (cytosol)
   Genes: BN2087_RS05720

17. Phosphoglycerate Kinase, EC 2.7.2.3
   3-Phospho-D-glycerate + ATP <=> 3-Phospho-D-glyceroyl phosphate + ADP  (cytosol)
   Genes: BN2087_RS06140

18. Phosphoglycerate Mutase, EC 5.4.2.1, 5.4.2.11, 5.4.2.12
   D-Glycerate 2-phosphate <=> 3-Phospho-D-glycerate  (cytosol)
   Genes: BN2087_RS00900

19. Fructose-Bisphosphatase, EC 3.1.3.11
   D-Fructose 1,6-bisphosphate + H2O => D-Fructose 6-phosphate + phosphate  (cytosol)
   Genes: BN2087_RS02645 or BN2087_RS04165

20. beta-D-Glucose 6-phosphate ketol-isomerase, EC 5.3.1.9
   beta-D-glucose 6-phosphate <=> D-Fructose 6-phosphate  (cytosol)
   Genes: BN2087_RS02450

21. Phosphofructokinase, EC 2.7.1.11
   ATP + D-Fructose 6-phosphate => ADP + D-Fructose 1,6-bisphosphate + H+  (cytosol)
   Genes: BN2087_RS07325

22. Glucose-6-Phosphate Isomerase, EC 5.3.1.9
   D-Glucose 6-phosphate <=> D-Fructose 6-phosphate  (cytosol)
   Genes: BN2087_RS02450

23. glucose-1-phosphate adenylyltransferase, EC 2.7.7.27
   ATP + D-Glucose 1-phosphate + H+ => ADP alpha-D-glucoside(2-) + Diphosphate  (cytosol)
   Genes: BN2087_RS06875 and BN2087_RS06870

24. Hexokinase (D-Glucose:ATP), EC 2.7.1.1, 2.7.1.2
   ATP + D-glucose => ADP + D-Glucose 6-phosphate + H+  (cytosol)
   Genes: BN2087_RS06740

25. Phosphofructokinase, EC 2.7.1.11
   ATP + D-Tagatose 6-phosphate => ADP + H+ + D-Tagatose 1,6-biphosphate  (cytosol)
   Genes: BN2087_RS07325

26. phosphoglucomutase, EC 5.4.2.2
   beta D-Glucose 1-phosphate <=> beta-D-glucose 6-phosphate  (cytosol)
   Genes: BN2087_RS00640

27. D-Glyceraldehyde:NAD+ Oxidoreductase Ec:1.2.1.3
   D-Glyceraldehyde + H2O + NAD+ <=> D-glycerate + 2 H+ + NADH  (cytosol)
   Genes: BN2087_RS05740

Subsystem: Glycolysis/gluconeogenesis